Lipopolysaccharide biosynthesis in Phaeobacter porticola

Class: Bacterial outer membrane biogenesis. Proteins placed by automatic annotation (unreviewed entries).

Member: 3-deoxy-8-phosphooctulonate synthase (EC 2.5.1.55). Genes: kdsA (PhaeoP97_02304, A0A1L3I6D3)
  D-arabinose 5-phosphate + phosphoenolpyruvate + H2O = 3-deoxy-alpha-D-manno-2-octulosonate-8-phosphate + phosphate [RHEA:14053]
